One subsystem of 1354300.3 (emmamglass/ProbioticsAndWomensHealth), a genome-scale metabolic model of Peptoniphilus mikwangii: 7 reactions and 9 genes.
The model file names no subsystems; reactions are grouped by the subsystem or pathway that their identifiers have in BiGG, VMH, KEGG or MetaCyc, so a group may be only a fragment of its pathway.
The model names genes by KEGG entries, such as rsa:RSal33209_0845. These are probably homologs, not this organism's own genes.

1. Hydorogen-peroxide:hydrogen-peroxide oxidoreductase, EC 1.11.1.21, 1.11.1.6
   2 3-Hydroxyanthranilate + 4 O2 -> 2 O2- + Cinnavalininate + 2 H2O2 + 2 H+  (cytosol)
   Genes: rsa:RSal33209_0845

2. Indole Acetamide Hydrolase, EC 3.5.1.4
   Indole-3-acetamide + H2O -> Indoleacetate + NH3  (cytosol)
   Genes: paea:R70723_07540 or cad:Curi_c17470 or paeq:R50912_07745 or lagg:B0E33_10030 or pgm:PGRAT_07945

3. Indole-3-acetaldehyde:NAD+ oxidoreductase, EC 1.2.1.3
   Indoleacetaldehyde + H2O + NAD <-> NADH + 2 H+ + Indoleacetate  (cytosol)
   Genes: faa:HMPREF0389_01027

4. 3-Indoleacetonitrile aminohydrolase, EC 3.5.5.1
   3-Indoleacetonitrile + 2 H2O <-> NH3 + Indoleacetate  (cytosol)
   Genes: ful:C4N20_08085

5. 2-Aminomuconate Aminohydrolase, EC 3.5.99.5
   o-Aminomuconate + H2O -> 4-Oxalocrotonate + NH3  (cytosol)
   Genes: mmai:sS8_3505

6. 5-Hydroxyindoleacetaldehyde:NAD+ oxidoreductase, EC 1.2.1.3
   5-Hydroxyindoleacetaldehyde + H2O + NAD <-> 5-Hydroxyindoleacetate + NADH + 2 H+  (cytosol)
   Genes: faa:HMPREF0389_01027

7. 2-Oxoadipate Dehydrogenase Complex, EC 1.2.4.2, 1.8.1.4, 2.3.1.61
   NAD + CoA + 2-Oxoadipate <-> Glutaryl-CoA + NADH + CO2  (cytosol)

Genes: rsa:RSal33209_0845, paea:R70723_07540, cad:Curi_c17470, paeq:R50912_07745, lagg:B0E33_10030, pgm:PGRAT_07945, mmai:sS8_3505, faa:HMPREF0389_01027, ful:C4N20_08085

Subsystem: Tryptophan metabolism